MapMan bin: Carbohydrate metabolism > nucleotide sugar biosynthesis > UDP-N-acetylglucosamine biosynthesis > de novo biosynthesis > UDP-N-acetylglucosamine pyrophosphorylase
Species: Coffea canephora
Database: MapMan bin assignment (PLAZA 5.0)
Identifier: 3.13.9.1.4
Parent bin: Carbohydrate metabolism > nucleotide sugar biosynthesis > UDP-N-acetylglucosamine biosynthesis > de novo biosynthesis

Genes assigned to this bin (1):
- Cc00_g22880
